D-Amino acid metabolism - Flavobacterium cupriresistens
KEGG pathway fcg00470
Organism: Flavobacterium cupriresistens (Prokaryotes > Bacteria > Bacteroidota > Flavobacterium)
The steps and any description are KEGG's general ones. This genome's genes are matched to them by orthology.
Class: Metabolism > Metabolism of other amino acids

Hydroxyproline degradation, trans-4-hydroxy-L-proline => 2-oxoglutarate (module M00948, partly present)
1) Hydroxyproline <=> cis-4-Hydroxy-D-proline (R03296, EC 5.1.1.8). Catalysed by 4-hydroxyproline epimerase: LNP23_15060.
2) cis-4-Hydroxy-D-proline => 1-Pyrroline-4-hydroxy-2-carboxylate. Reaction R11428. No gene is listed for this step.
3) 1-Pyrroline-4-hydroxy-2-carboxylate => 2,5-Dioxopentanoate. 1-Pyrroline-4-hydroxy-2-carboxylate + H2O <=> 2,5-Dioxopentanoate + Ammonia (R02280, EC 3.5.4.22). Catalysed by 1-pyrroline-4-hydroxy-2-carboxylate deaminase: LNP23_15050.
4) 2,5-Dioxopentanoate => 2-Oxoglutarate. 2,5-Dioxopentanoate + NADP+ + H2O <=> 2-Oxoglutarate + NADPH + H+ (R00264, EC 1.2.1.26). Catalysed by 2,5-dioxopentanoate dehydrogenase: LNP23_15055.

Further reactions
* L-Arginine <=> D-Arginine (R00567, EC 5.1.1.10). Catalysed by amino-acid racemase: LNP23_11415.
* L-Alanine <=> D-Alanine (R00401, EC 5.1.1.1). Catalysed by Alr-MurF fusion protein: LNP23_06405.
* D-Alanine => D-Alanyl-D-alanine. ATP + 2 D-Alanine <=> ADP + Orthophosphate + D-Alanyl-D-alanine (R01150, EC 6.3.2.4). Catalysed by D-alanine-D-alanine ligase: LNP23_13635.
* L-Glutamine <=> D-Glutamine (R00579, EC 5.1.1.10). Catalysed by amino-acid racemase: LNP23_11415.
* D-Glutamate => UDP-N-acetylmuramoyl-L-alanyl-D-glutamate. ATP + UDP-N-acetylmuramoyl-L-alanine + D-Glutamate <=> ADP + Orthophosphate + UDP-N-acetylmuramoyl-L-alanyl-D-glutamate (R02783, EC 6.3.2.9). Catalysed by UDP-N-acetylmuramoylalanine--D-glutamate ligase: murD (LNP23_08905).
* N-Acetyl-D-glutamate <=> N-Acetyl-L-glutamate (R13097, EC 5.1.1.25). Catalysed by L-Ala-D/L-Glu epimerase / N-acetyl-D-glutamate racemase: LNP23_11320.
* L-Glutamate <=> D-Glutamate (R00260, EC 5.1.1.3). Catalysed by glutamate racemase: murI (LNP23_08280).
* L-Serine <=> D-Serine (R00589, EC 5.1.1.10). Catalysed by amino-acid racemase: LNP23_11415.
* L-Ornithine <=> D-Ornithine (R00672, EC 5.1.1.10). Catalysed by amino-acid racemase: LNP23_11415.
* D-Phenylalanine => Phenylpyruvate. D-Phenylalanine + H2O + Quinone <=> Phenylpyruvate + Ammonia + Hydroquinone (R01374, EC 1.4.5.1). Catalysed by D-amino-acid dehydrogenase: LNP23_15065.
* L-Cysteine <=> D-Cysteine (R00903, EC 5.1.1.10). Catalysed by amino-acid racemase: LNP23_11415.
* L-Proline <=> D-Proline (R01255, EC 5.1.1.4). Catalysed by proline racemase: LNP23_17230.
* LL-2,6-Diaminoheptanedioate <=> meso-2,6-Diaminoheptanedioate (R02735, EC 5.1.1.7). Catalysed by diaminopimelate epimerase: dapF (LNP23_00080).
* meso-2,6-Diaminoheptanedioate => L-Lysine. meso-2,6-Diaminoheptanedioate <=> L-Lysine + CO2 (R00451, EC 4.1.1.20). Catalysed by diaminopimelate decarboxylase: lysA (LNP23_11265).
* L-Lysine <=> D-Lysine (R00460, EC 5.1.1.10). Catalysed by amino-acid racemase: LNP23_11415.
